Organism: Actinopolymorpha singaporensis. Proteins placed by automatic annotation (unreviewed entries).

Sub-pathway: phenylpyruvate from prephenate
Step 1 of 1: prephenate dehydratase (EC 4.2.1.51). Genes: pheA (SAMN04489717_1023, A0A1H1MZ04)
  prephenate + H(+) = 3-phenylpyruvate + CO2 + H2O [RHEA:21648]

Pathway: L-phenylalanine biosynthesis (amino-acid biosynthesis) in Actinopolymorpha singaporensis.
